93221.13 (emmamglass/ProbioticsAndWomensHealth): Folate biosynthesis
Organism: Pandoraea pulmonicola
17 reactions and 15 genes.
The model file names no subsystems; reactions are grouped by the subsystem or pathway that their identifiers have in BiGG, VMH, KEGG or MetaCyc, so a group may be only a fragment of its pathway.
The model names genes by KEGG entries, such as ppul:RO07_24225. These are probably homologs, not this organism's own genes.

reaction | equation | compartment | EC | gene rule | PMID
rxn00302_c: Gtp 8,9-Hydrolase | H2O + GTP → Formamidopyrimidine nucleoside triphosphate + H+ | cytosol | 3.5.4.16 | ppul:RO07_24225 or tam:Theam_0231 or ppul:RO07_24530 | -
rxn03419_c: Formamidopyrimidine Nucleoside Triphosphate Amidohydrolase | H2O + Formamidopyrimidine nucleoside triphosphate ⇌ 2,5-Diaminopyrimidine nucleoside triphosphate + Formate + H+ | cytosol | 3.5.4.16 | ppul:RO07_24225 or tam:Theam_0231 or ppul:RO07_24530 | -
rxn03421_c: 2,5-Diaminopyrimidine Nucleoside Triphosphate Mutase | 2,5-Diaminopyrimidine nucleoside triphosphate ⇌ 2,5-Diamino-6-(5'-triphosphoryl-3',4'-trihydroxy-2'-oxopentyl)- amino-4-oxopyrimidine | cytosol | 3.5.4.16 | ppul:RO07_24225 or tam:Theam_0231 or ppul:RO07_24530 | -
rxn03174_c: 2-Amino-4-Hydroxy-6-(Erythro-1,2,3-Trihydroxypropyl) Dihydropteridine Triphosphate Hydrolase | 2,5-Diamino-6-(5'-triphosphoryl-3',4'-trihydroxy-2'-oxopentyl)- amino-4-oxopyrimidine → 7,8-Dihydroneopterin 3'-triphosphate + H2O | cytosol | 3.5.4.16 | ppul:RO07_24225 or tam:Theam_0231 or ppul:RO07_24530 | -
rxn03167_c: 2-Amino-4-Hydroxy-6-(Erythro-1,2,3-Trihydroxypropyl) Dihydropteridine Triphosphate Phosphohydrolase (Alkaline Optimum) | 3 H2O + 7,8-Dihydroneopterin 3'-triphosphate → Dihydroneopterin + 3 Phosphate + 2 H+ | cytosol | 3.1.3.1 | llm:llmg_1854 | -
rxn30368_c: Dihydroneopterin Aldolase | Dihydroneopterin ⇌ Glycolaldehyde + 6-hydroxymethyl dihydropterin | cytosol | 4.1.2.25 | ppul:RO07_09940 | -
rxn30369_c: 2-Amino-4-hydroxy-6-hydroxymethyl-7,8-dihydropteridine:4- | 6-hydroxymethyl dihydropterin + ABEE ⇌ H2O + Dihydropteroate | cytosol | 2.5.1.15 | ppul:RO07_00120 | -
rxn19488_c: 7,8-dihydrofolate synthetase | ATP + L-Glutamate + Dihydropteroate → ADP + Phosphate + H+ + Dihydrofolate | cytosol | 6.3.2.12, 6.3.2.17 | ppul:RO07_18275 | -
rxn30396_c: 2-amino-4-hydroxy-6-hydroxymethyldihydropteridine diphosphokinase | ATP + 6-hydroxymethyl dihydropterin ⇌ AMP + 2 H+ + 2-Amino-4-hydroxy-6-hydroxymethyl-7-8-dihydropteridinediphosphate | cytosol | 2.7.6.3 | ppul:RO07_03455 | -
rxn30380_c: (2-amino-4-hydroxy-7,8-dihydropteridin-6-yl)methyl-diphosphate:4-aminobenzoate 2-amino-4-hydroxydihydropteridine-6-methenyltransferase | ABEE + 2-Amino-4-hydroxy-6-hydroxymethyl-7-8-dihydropteridinediphosphate → Dihydropteroate + PPi | cytosol | 2.5.1.15 | ppul:RO07_00120 | -
rxn02986_c: 2-Amino-4-Hydroxy-6-(Erythro-1,2,3-Trihydroxypropyl) Dihydropteridine Triphosphate Lyase | 7,8-Dihydroneopterin 3'-triphosphate ⇌ 6-Pyruvoyltetrahydropterin + Triphosphate | cytosol | 4.2.3.12 | ppul:RO07_10285 or ppul:RO07_09275 | -
rxn16806_c: 7,8-Dihydroneopterin 3'-Triphosphate Acetaldehyde-Lyase (6-Carboxy-5,6,7,8-Tetrahydropterin And Triphosphate-Forming) | H2O + 7,8-Dihydroneopterin 3'-triphosphate ⇌ 2-amino-4-oxo-3,4,5,6,7,8-hexahydropteridine-6-carboxylate + H+ + Acetaldehyde + Triphosphate | cytosol | 4.1.2.50 | ppul:RO07_10285 or ppul:RO07_09275 | -
rxn03173_c: Dihydroneopterin triphosphate pyrophosphatase | H2O + 7,8-Dihydroneopterin 3'-triphosphate → Dihydroneopterin phosphate + PPi + H+ | cytosol | 3.6.1.-, 3.6.1.67 | ppul:RO07_12625 | -
rxn20499_c: Aminodeoxychorismate Synthase | L-Glutamine + Chorismate ⇌ ADC + L-Glutamate | cytosol | 2.6.1.85 | roa:Pd630_LPD03332 or ppul:RO07_03495 | -
rxn19071_c: Aminodeoxychorismate Lyase | ADC → Pyruvate + H+ + ABEE | cytosol | 4.1.3.38 | ppul:RO07_03495 | -
rxn16824_c: 7-carboxy-7-carbaguanine:ammonia ligase (ADP-forming) | 2-amino-4-oxo-4,7-dihydro-3H-pyrrolo[2,3-d]pyrimidine-5-carboxylate + ATP + NH3 → 7-Cyano-7-deazaguanine + H2O + ADP + Phosphate + H+ | cytosol | 6.3.4.20 | ppul:RO07_09265 | -
rxn24829_c: Molybdenum Cofactor Biosynthesis Protein 1 | H2O + GTP → 8-amino-2,12,12-trihydroxy-4,4a,5a,6,9,10,11,11a,12,12a-decahydro-[1,3,2]dioxaphosphinino[4',5':5,6]pyrano[3,2-g]pteridine 2-oxide + PPi + H+ | cytosol | 4.1.99.18 | ppul:RO07_04250 | -

Genes: ppul:RO07_24225, tam:Theam_0231, ppul:RO07_24530, llm:llmg_1854, roa:Pd630_LPD03332, ppul:RO07_03495, ppul:RO07_00120, ppul:RO07_10285, ppul:RO07_09275, ppul:RO07_18275, ppul:RO07_09265, ppul:RO07_09940, ppul:RO07_03455, ppul:RO07_04250, ppul:RO07_12625